EMBL GEMs Nitrobacter winogradskyi Nb 255: Anaplerotic Reactions
Organism: Nitrobacter winogradskyi Nb 255
7 reactions and 8 genes.
The model file names no subsystems; reactions are grouped by the subsystem or pathway that their identifiers have in BiGG, VMH, KEGG or MetaCyc, so a group may be only a fragment of its pathway.

1. Isocitrate lyase, EC 4.1.3.1
   Isocitrate → Glyoxylate + Succinate  (cytosol)
   Genes: WP_011316157.1

2. Malate synthase, EC 2.3.3.9
   Acetyl-CoA + Glyoxylate + H2O → CoA + H+ + L-Malate  (cytosol)
   Genes: WP_011315963.1

3. Malic enzyme (NADP), EC 1.1.1.40
   L-Malate + NADP+ → CO2 + NADPH + Pyruvate  (cytosol)
   Genes: WP_011314854.1

4. Inorganic diphosphatase, EC 3.6.1.1
   H2O + Diphosphate → H+ + 2 Phosphate  (cytosol)
   Genes: WP_011313812.1 or WP_011315032.1 or WP_011315374.1

5. Inorganic triphosphatase, EC 3.6.1.25
   H2O + Inorganic triphosphate → H+ + Phosphate + Diphosphate  (cytosol)
   Genes: WP_011315032.1 or WP_011315374.1

6. Phosphoenolpyruvate carboxylase, EC 4.1.1.31
   CO2 + H2O + Phosphoenolpyruvate → H+ + Oxaloacetate + Phosphate  (cytosol)
   Genes: WP_011315499.1

7. Phosphoenolpyruvate carboxykinase, EC 4.1.1.49
   ATP + Oxaloacetate → ADP + CO2 + Phosphoenolpyruvate  (cytosol)
   Genes: WP_011313682.1